MapMan bin: Protein biosynthesis > aminoacyl-tRNA synthetase activities > glutamine-tRNA ligase
Species: Secale cereale
Database: MapMan bin assignment (PLAZA 5.0)
Identifier: 17.2.6
Parent bin: Protein biosynthesis > aminoacyl-tRNA synthetase activities

Genes assigned to this bin (3):
- GWHGASIY005808
- GWHGASIY013753
- GWHGASIY028926
